EMBL GEMs Gracilimonas tropica DSM 19535, a genome-scale metabolic model of Gracilimonas tropica DSM 19535: subsystems with one or two reactions
The model file names no subsystems; reactions are grouped by the subsystem or pathway that their identifiers have in BiGG, VMH, KEGG or MetaCyc, so a group may be only a fragment of its pathway.

- 2-Oxoglutarate + H+ + Isochorismate => 2-Succinyl-6-hydroxy-2,4-cyclohexadiene-1-carboxylate + CO2 + Pyruvate in the cytosol. 2 succinyl 6 hydroxy 2 4 cyclohexadiene 1 carboxylate synthase (EC 2.2.1.9, 2.5.1.64, 4.1.1.71), encoded by WP_020401971.1.
Subsystem: Ubiquinone and other terpenoid-quinone biosynthesis

- CoA + 3-Oxoadipyl-CoA => Acetyl-CoA + Succinyl-CoA in the cytosol. 3-oxoadipyl-CoA thiolase (EC 2.3.1.174), encoded by WP_020404026.1.
Subsystem: Benzoate degradation

- ATP + CoA + Propionate (n-C3:0) => AMP + Propanoyl-CoA + Diphosphate in the cytosol. Acetyl-CoA synthase (propionate) (EC 6.2.1.17), encoded by WP_020403387.1.
Subsystem: Propanoate metabolism

- Acetyl phosphate + H2O => Acetate + H+ + Phosphate in the cytosol. Acylphosphatase (2) (EC 3.6.1.7), encoded by WP_020401856.1.
Subsystem: Pyruvate Met

- DAMP + DATP <=> 2 DADP in the cytosol. Adenylate kinase (d form), encoded by WP_020403413.1.
- ATP + H+ + Sulfate => Adenosine 5'-phosphosulfate + Diphosphate in the cytosol. Sulfate adenylyltransferase (EC 2.7.7.4), encoded by WP_020402547.1 and WP_020402548.1.
Subsystem: Nucleotides

- 5-amino-1-(5-phospho-D-ribosyl)imidazole + CO2 <=> 5-amino-1-(5-phospho-D-ribosyl)imidazole-4-carboxylate + H+ in the cytosol. Phosphoribosylaminoimidazole carboxylase (EC 4.1.1.21), encoded by WP_020403247.1 or (WP_020403246.1 and WP_020403247.1).
Subsystem: IMP Biosynthesis

- NAD+ + Dihydrolipoamide => H+ + NADH + Lipoamide in the cytosol. Pyruvate dehydrogenase (dihydrolipoamide dehydrogenase) reversible (EC 1.8.1.4), encoded by WP_020401695.1 or WP_020404533.1.
- 2-Oxoglutarate + H+ + Lipoamide <=> CO2 + S Succinyldihydrolipoamide in the cytosol. Oxoglutarate dehydrogenase (lipoamide) (EC 1.2.4.2), no gene assigned.
Subsystem: TCA cycle

- D-Glyceraldehyde + H+ + NADPH => Glycerol + NADP+ in the cytosol. Alcohol dehydrogenase  glycerol  NADP (EC 1.1.1.72), encoded by WP_020403213.1.
- D-Glyceraldehyde + H2O + NAD+ => (R)-Glycerate + 2 H+ + NADH in the cytosol. D-Glyceraldehyde dehydrogenase (EC 1.2.1.3), encoded by WP_020402083.1 or WP_020403695.1.
Subsystem: Glycerolipid metabolism

- Hydrogen peroxide + Methanol => Formaldehyde + 2 H2O in the cytosol. Peroxidase (multiple substrates) (EC 1.11.1.7), encoded by WP_020404100.1.
- Formaldehyde + H2O + NAD+ => Formate + 2 H+ + NADH in the cytosol. Aldehyde dehydrogenase  formaldehyde  NAD (EC 1.2.1.46), encoded by WP_020402083.1.
Subsystem: Redox Metabolism

- H2O + NAD+ + Indole 3 acetaldehyde => 2 H+ + NADH + Indole 3 acetate in the cytosol. Aldehyde dehydrogenase (indole-3-acetaldehyde, NAD) (EC 1.2.1.3), encoded by WP_020403695.1.
Subsystem: Tryptophan metabolism

- Betaine aldehyde + H2O + NAD+ => Glycine betaine + 2 H+ + NADH in the cytosol. Betaine-aldehyde dehydrogenase (EC 1.2.1.8), encoded by WP_020402083.1.
- Glycine + H+ + Lipoylprotein => CO2 + S Aminomethyldihydrolipoylprotein in the cytosol. Glycine-cleavage complex (EC 1.4.4.2), no gene assigned.
Subsystem: Glycine, serine and threonine metabolism

- Phosphate + Cellobiose <=> D-Glucose 1-phosphate + D-Glucose in the cytosol. Cellobiose phosphorylase (EC 2.4.1.20), encoded by WP_020403276.1.
Subsystem: Cellulose Metabolism

- ATP [cytosol] + H2O [cytosol] + Choline sulfate [periplasm] => ADP [cytosol] + H+ [cytosol] + Phosphate [cytosol] + Choline sulfate [cytosol]. Choline sulfate ABC transporter, no gene assigned.
Subsystem: Transport, ABC system

- H2O + Choline sulfate => Choline + H+ + Sulfate in the cytosol. CHOLINE-SULFATASE-RXN (EC 3.1.6.6), no gene assigned.
Subsystem: Alternate Carbon and Nitrogen source, Amines and Polyamines Metabolism

- (S)-Dihydroorotate + Menaquinone 6 <=> Orotate + Menaquinol 6 in the cytosol. DHORD3 (EC 1.3.3.1), encoded by WP_020402610.1.
Subsystem: UTP/CTP de novo Synthesis

- CoA + 2 H2O + 1,2-Dihydroxy-1,2-dihydrophenylacetyl-CoA => (3S)-3-Hydroxyadipyl-CoA + Acetyl-CoA + H+ + H2 in the cytosol. 1,2-Dihydroxy-1,2-dihydrophenylacetyl-CoA Hydratase/Isomerase/Ketothiolase complex, encoded by WP_020404020.1 and WP_020404026.1 and WP_020404028.1.
Subsystem: Phenylacetyl-CoA pathway

- GTP + 3 H2O => Formate + 2 H+ + Diphosphate + 2 5 Diamino 6 hydroxy 4 5 phosphoribosylamino pyrimidine in the cytosol. GTP cyclohydrolase II, encoded by WP_020403685.1.
- H+ + H2O + 2 5 Diamino 6 hydroxy 4 5 phosphoribosylamino pyrimidine => 5-Amino-6-(5'-phosphoribosylamino)uracil + Ammonium in the cytosol. Diaminohydroxyphosphoribosylaminopyrimidine deaminase, encoded by WP_020403712.1.
Subsystem: Riboflavin metabolism

- H+ + 1-hydroxy-2-methyl-2-(E)-butenyl 4-diphosphate + NADPH => Dimethylallyl diphosphate + H2O + NADP+ in the cytosol. 1-hydroxy-2-methyl-2-(E)-butenyl 4-diphosphate reductase (dmpp) (EC 1.17.1.2), encoded by WP_076734732.1.
- H+ + 1-hydroxy-2-methyl-2-(E)-butenyl 4-diphosphate + NADPH => H2O + Isopentenyl diphosphate + NADP+ in the cytosol. 1-hydroxy-2-methyl-2-(E)-butenyl 4-diphosphate reductase (ipdp) (EC 1.17.1.2), encoded by WP_076734732.1.
Subsystem: Terpenoid backbone biosynthesis

- 5,6,7,8-Tetrahydrofolate + S Aminomethyldihydrolipoylprotein => 5,10-Methylenetetrahydrofolate + Ammonium + Dihydrolipolprotein in the cytosol. Glycine cleavage complex (EC 2.1.2.10), encoded by WP_020404547.1 or (WP_020402871.1 and WP_020404547.1).
Subsystem: One carbon pool by folate

- 5 L Glutamyl L alanine => L-Alanine + 5-Oxoproline in the cytosol. GGLUCT2, no gene assigned.
Subsystem: Membrane Metabolism

- H2O + Tryptophanyl-beta-D-glucuronide => D-Glucuronate + H+ + L-Tryptophan in the cytosol. Beta-glucuronidase (tryptophanyl), no gene assigned.
- L-Tryptophan + UDP-D-glucuronate <=> UDP + Tryptophanyl-beta-D-glucuronide in the cytosol. Glucuronosyltransferase (tryptophanyl), no gene assigned.
Subsystem: Galactose metabolism

- 3 H2O + Beta-1,3/1,4-glucan (Barley, n=4, Glc beta1->3,4 Glc) => 4 D-Glucose in the cytosol. Glucan hydrolysis by beta-1,4- and beta-1,3 glucosidase, encoded by WP_020403147.1.
- 5 H2O + Beta-1,3/1,4-glucan (Barley, n=6, Glc beta1->3,4 Glc) => 6 D-Glucose in the cytosol. Glucan hydrolysis by beta-1,4- and beta-1,3 glucosidase, encoded by WP_020403147.1.
Subsystem: Glucan Metabolism

- Glyoxylate + H+ + NADH => Glycolate + NAD+ in the cytosol. Glycolate dehydrogenase (NAD) (EC 1.1.1.79), encoded by WP_020402740.1.
- Glyoxylate + H+ + NADPH => Glycolate + NADP+ in the cytosol. Glycolate dehydrogenase (NADP) (EC 1.1.1.79), encoded by WP_020402740.1.
Subsystem: Glyoxylate Metabolism

- 1124 H2O + Glycogen (n=1500 repeat units) (glc alpha 1,4/6 glc) => 750 D-Glucose + 375 Maltose in the extracellular space. Glycogen hydrolysis by samylases, encoded by WP_020404250.1.
Subsystem: Glycogen Metabolism

- 2 Reduced glutathione + Hydrogen peroxide => Oxidized glutathione + 2 H2O in the cytosol. Glutathione peridoxase (EC 1.11.1.9), encoded by WP_020403490.1.
- ATP + 2 H2O + 5-Oxoproline => ADP + L-Glutamate + H+ + Phosphate in the cytosol. 5-Oxoproline amidohydrolase (ATP-hydrolysing) (ir) (EC 3.5.2.9), no gene assigned.
Subsystem: Glutathione metabolism

- CO2 + H2O <=> H+ + Bicarbonate in the cytosol. HCO3 equilibration reaction (EC 4.2.1.1), encoded by WP_020404293.1 (can also be spontaneous).
Subsystem: Butanoate metabolism

- Isocitrate + NAD+ <=> 2-Oxoglutarate + CO2 + NADH in the cytosol. Isocitrate dehydrogenase (NAD) (EC 1.1.1.41), encoded by WP_020402679.1.
Subsystem: Citrate cycle (TCA cycle)

- Acetyl-CoA + 20 H+ + 7 Malonyl-CoA + 14 NADPH => 7 CO2 + 8 CoA + 6 H2O + Hexadecanoate (n-C16:0) + 14 NADP+ in the cytosol. B-ketoacyl synthetase (palmitate, n-C16:0) (EC 2.3.1.85), encoded by WP_020402016.1 and WP_020403106.1.
Subsystem: Fatty acid elongation

- Potassium [cytosol] + H+ [extracellular space] => H+ [cytosol] + Potassium [extracellular space]. Potassium transport out via proton antiport, encoded by WP_020402388.1 or WP_020402389.1 or WP_020402394.1 or WP_020402397.1.
Subsystem: Channel-type facilitator

- D-Lactate + Menaquinone 6 => Pyruvate + Menaquinol 6 in the cytosol. LDH D1, encoded by WP_020404240.1.
Subsystem: Respiratory chain

- 14 H2O + Laminarin (n=30 repeat units, beta -1,3 glc) => 15 Laminaribiose in the extracellular space. Laminarinase (extracellular), encoded by WP_020403147.1.
Subsystem: Laminarine Metabolism

- H2O + Maltose => 2 D-Glucose in the cytosol. Alpha glucosidase (EC 3.2.1.20), encoded by WP_020402129.1 or WP_020404250.1 or WP_026166675.1.
Subsystem: Starch and sucrose metabolism

- D-Glucose 6-phosphate => 1D-myo-Inositol 1-phosphate in the cytosol. Myo Inositol 1 phosphate synthase (EC 5.5.1.4), encoded by WP_020402251.1.
Subsystem: Inositol phosphate metabolism

- CoA + NAD+ + Propanal <=> H+ + NADH + Propanoyl-CoA in the cytosol. Methylmalonate-semialdehyde dehydrogenase (propanol) (EC 1.2.1.87), no gene assigned.
Subsystem: 1 2 Propanediol Catabolism

- H+ + Nicotinate + 5-Phospho-alpha-D-ribose 1-diphosphate => Nicotinate D-ribonucleotide + Diphosphate in the cytosol. NAPRTase (EC 2.4.2.11), encoded by WP_020403159.1.
Subsystem: Nicotinate and nicotinamide metabolism

- H+ + Ammonia <=> Ammonium in the cytosol. Ammomnium proton dissociation, spontaneous (no gene).
Subsystem: Other

- ATP + H2O => ADP + H+ + Phosphate in the cytosol. Nucleoside-triphosphatase (ATP) (EC 3.6.4.9), encoded by WP_020402173.1 or WP_020402367.1 or WP_020404407.1.
- ATP + H2O => ADP + H+ + Phosphate in the cytosol. ATP maintenance requirement (EC 3.6.1.15, 3.6.1.3, 3.6.1.5), spontaneous (no gene).
Subsystem: Biomass and maintenance functions

- H+ + Pyruvate + Lipoamide => CO2 + S-Acetyldihydrolipoamide in the cytosol. Pyruvate dehydrogenase (lipoamide) (EC 1.2.4.1), encoded by WP_020404533.1.
- CoA + S-Acetyldihydrolipoamide <=> Acetyl-CoA + Dihydrolipoamide in the cytosol. Pyruvate dehydrogenase (dihydrolipoamide) reversible (EC 2.3.1.12), no gene assigned.
Subsystem: Gluconeogenesis

- H2 + O2 + Phenylacetyl-CoA => 1,2-Dihydroxy-1,2-dihydrophenylacetyl-CoA in the cytosol. Phenylacetyl-CoA oxygenase/reductase, no gene assigned.
Subsystem: Phenylalanine metabolism

- ATP + Diphosphate => ADP + Inorganic triphosphate in the cytosol. Polyphosphate kinase, encoded by WP_020403819.1.
- ATP + Phosphate => ADP + Diphosphate in the cytosol. Polyphosphate kinase, encoded by WP_020403819.1.
Subsystem: Respiration

- O2 + Pyridoxine => Hydrogen peroxide + Pyridoxal in the cytosol. Pyridoxine oxidase (EC 1.4.3.5), encoded by WP_020403173.1.
Subsystem: Vitamin B6 metabolism

- 2 Hydrogen peroxide + Pyridoxamine => 2 H2O + Ammonium + 0.5 O2 + Pyridoxal in the cytosol. Pyridoxal oxidase (EC 1.4.3.5), encoded by WP_020403173.1.
Subsystem: Pyridoxine Metabolism

- H+ [extracellular space] + D-Sorbitol [extracellular space] => H+ [cytosol] + D-Sorbitol [cytosol]. D sorbitol transport in via proton symport, encoded by WP_020403143.1.
Subsystem: Secondary transporters

- D-Fructose 6-phosphate + UDPglucose => H+ + Sucrose 6-phosphate + UDP in the cytosol. Sucrose phosphate synthase (EC 2.4.1.14), encoded by WP_020402711.1.
Subsystem: Glycogen and sucrose metabolism

- Pyruvate + L-Serine <=> L-Alanine + Hydroxypyruvate in the cytosol. Serine-pyruvate aminotransferase (EC 2.6.1.51), encoded by WP_020403836.1.
Subsystem: Alanine, aspartate and glutamate metabolism

- 4 H+ + Succinyl-CoA + Benzoate <=> Succinate + Benzoyl-CoA in the cytosol. Succinyl:benzoate CoA transferase, encoded by WP_020402626.1.
- 4-Hydroxybenzoate + Succinyl-CoA <=> Succinate + 4 hydroxybenoyl CoA in the cytosol. Succinyl:4-hydroxybenzoate CoA transferase, encoded by WP_020402626.1.
Subsystem: Aromatic Compound degradation

- DTDP-L-rhamnose + NADP+ <=> DTDP-4-dehydro-6-deoxy-L-mannose + H+ + NADPH in the cytosol. DTDP-4-dehydrorhamnose reductase (EC 1.1.1.133), encoded by WP_020402060.1.
Subsystem: Lipopolysaccharide biosynthesis

- Hydrogen peroxide + Reduced thioredoxin => 2 H2O + Oxidized thioredoxin in the cytosol. Hydrogen peroxide reductase (thioredoxin) (EC 1.11.1.16), encoded by (WP_020401859.1 and WP_020402930.1) or (WP_020401859.1 and WP_020403881.1).
Subsystem: Cofactor and Prosthetic Group Metabolism

- L-Allo-threonine => Acetaldehyde + Glycine in the cytosol. L-allo-Threonine Aldolase (EC 4.1.2.5), encoded by WP_020401717.1 or WP_020402158.1.
- L-Threonine => Acetaldehyde + Glycine in the cytosol. Threonine aldolase (EC 4.1.2.5), encoded by WP_020401717.1 or WP_020402158.1.
Subsystem: Glycine, serine, alanine, and threonine metabolism

- H2O + UDP-N-acetyl-D-glucosamine => N-Acetyl-D-mannosamine + H+ + UDP in the cytosol. UDP-N-acetyl-D-glucosamine 2-epimerase (Hydrolysis) (EC 5.1.3.7), encoded by WP_020402887.1 or WP_020403629.1.
Subsystem: Aminosugar metabolism